A KEGG organism pathway
Organism: Sphingomonas naphthae (Prokaryotes > Bacteria > Alphaproteobacteria > Sphingomonas)
Genes are placed on KEGG's reference pathway by orthology. The organism may not use every step.

[Reactions]
- L-Asparagine => L-Aspartate. L-Asparagine + H2O <=> L-Aspartate + Ammonia (R00485, EC 3.5.1.1). Catalysed by L-asparaginase / beta-aspartyl-peptidase: PQ455_18235.
- 3-Cyano-L-alanine => gamma-Glutamyl-beta-cyanoalanine. 3-Cyano-L-alanine + L-Glutamate <=> gamma-Glutamyl-beta-cyanoalanine + H2O (R03970, EC 2.3.2.2). Catalysed by gamma-glutamyltranspeptidase / glutathione hydrolase: ggt (PQ455_02210).
- 3-Aminopropiononitrile => gamma-Glutamyl-beta-aminopropiononitrile. 3-Aminopropiononitrile + L-Glutamate <=> gamma-Glutamyl-beta-aminopropiononitrile + H2O (R03971, EC 2.3.2.2). Catalysed by gamma-glutamyltranspeptidase / glutathione hydrolase: ggt.
- Dhurrin => (S)-4-Hydroxymandelonitrile. Dhurrin + H2O <=> (S)-4-Hydroxymandelonitrile + beta-D-Glucose (R10035, EC 3.2.1.21). Catalysed by beta-glucosidase: bglX (PQ455_03260), PQ455_15815.
- Glycine <=> L-Serine. 5,10-Methylenetetrahydrofolate + Glycine + H2O <=> Tetrahydrofolate + L-Serine (R00945, EC 2.1.2.1). Catalysed by glycine hydroxymethyltransferase: PQ455_05710.
- Prunasin => Mandelonitrile. Prunasin + H2O <=> Mandelonitrile + D-Glucose (R02558, EC 3.2.1.21). Catalysed by beta-glucosidase: bglX, PQ455_15815.
- Amygdalin => Prunasin. Prunasin + D-Glucose <=> Amygdalin + H2O (R02985, EC 3.2.1.21). Catalysed by beta-glucosidase: bglX, PQ455_15815.
- Lotaustralin => (2R)-2-Hydroxy-2-methylbutanenitrile. Lotaustralin + H2O <=> (2R)-2-Hydroxy-2-methylbutanenitrile + beta-D-Glucose (R10039, EC 3.2.1.21). Catalysed by beta-glucosidase: bglX, PQ455_15815.
- Linamarin => Acetone cyanohydrin. Linamarin + H2O <=> Acetone cyanohydrin + beta-D-Glucose (R10040, EC 3.2.1.21). Catalysed by beta-glucosidase: bglX, PQ455_15815.

This pathway is Cyanoamino acid metabolism - Sphingomonas naphthae.
KEGG pathway snap00460
Class: Metabolism > Metabolism of other amino acids
